Alkalilimnicola ehrlichii MLHE-1

Carbohydrate-active enzymes of this genome, by CAZy family (locus or protein name [GenBank protein]).
Taxonomy ID: 351052
Lineage: cellular organisms; Bacteria; Pseudomonadati; Pseudomonadota; Gammaproteobacteria; Chromatiales; Ectothiorhodospiraceae; Alkalilimnicola
Glycoside Hydrolases (GH) in 15 proteins; GlycosylTransferases (GT) in 44 proteins; Carbohydrate Esterases (CE) in 1 proteins; Carbohydrate-Binding Modules (CBM) in 6 proteins

GH3
  ACN2MM_07310 (NagZ) [XQT87626.1]
GH15
  ACN2MM_00480 [XQT86348.1]
GH23
  ACN2MM_03290 [XQT86860.1]
  ACN2MM_05730 (MltF) [XQT87321.1]
  ACN2MM_07580 [XQT84867.1]
  ACN2MM_05880 (MltF) [XQT87350.1]
  ACN2MM_05480 [XQT87274.1]
GH23+CBM50+CBM50+CBM50
  ACN2MM_10725 [XQT85473.1]
GH57
  ACN2MM_05440 [XQT87266.1]
GH73
  ACN2MM_05140 (FlgJ) [XQT87209.1]
GH77
  ACN2MM_05445 (MalQ) [XQT87267.1]
GH103
  ACN2MM_08010 [XQT84953.1]
  ACN2MM_01340 (MltB) [XQT86508.1]
GHnc
  ACN2MM_11620 [XQT85648.1]
GT1
  ACN2MM_12550 [XQT85824.1]
GT2
  ACN2MM_12525 [XQT85819.1]
  ACN2MM_01050 [XQT86458.1]
  ACN2MM_01125 [XQT87651.1]
  ACN2MM_12520 [XQT85818.1]
  ACN2MM_12290 (fragment) [XQT85773.1]
  ACN2MM_08460 [XQT85037.1]
  ACN2MM_08325 [XQT85013.1]
  ACN2MM_04375 [XQT87063.1]
  ACN2MM_12295 (fragment) [XQT85774.1]
GT4
  ACN2MM_01155 [XQT87652.1]
  ACN2MM_01150 [XQT86472.1]
  ACN2MM_12515 (fragment) [XQT85817.1]
  ACN2MM_01165 [XQT86474.1]
  ACN2MM_00020 [XQT86260.1]
  ACN2MM_12510 [XQT85816.1]
  ACN2MM_12590 [XQT85832.1]
  ACN2MM_12425 [XQT85800.1]
  ACN2MM_12465 [XQT85807.1]
  ACN2MM_14765 [XQT86255.1]
  ACN2MM_08765 [XQT85095.1]
GT5
  ACN2MM_05425 (GlgA) [XQT87264.1]
GT9
  ACN2MM_00015 [XQT86259.1]
  ACN2MM_00060 [XQT86268.1]
  ACN2MM_14760 (WaaF) (fragment) [XQT87712.1]
GT19
  ACN2MM_10000 (LpxB) [XQT85333.1]
GT20
  ACN2MM_00485 [XQT86349.1]
GT28
  ACN2MM_11720 (MurG) [XQT85667.1]
GT30
  ACN2MM_13970 [XQT86104.1]
GT35
  ACN2MM_05420 (GlgP) [XQT87263.1]
GT41
  ACN2MM_04095 [XQT87010.1]
GT51
  ACN2MM_14570 [XQT86219.1]
  ACN2MM_06420 (MrcB) [XQT87454.1]
GT119
  ACN2MM_01335 (RodA) [XQT86507.1]
  ACN2MM_11725 (FtsW) [XQT85668.1]
GT121
  ACN2MM_00030 [XQT86262.1]
  ACN2MM_01065 [XQT86460.1]
GT122
  ACN2MM_12460 [XQT85806.1]
GTnc
  ACN2MM_12530 [XQT85820.1]
  ACN2MM_12395 (PseG) [XQT85794.1]
  ACN2MM_12605 [XQT85835.1]
  ACN2MM_12450 [XQT85804.1]
  ACN2MM_01175 [XQT86476.1]
  ACN2MM_00035 [XQT86263.1]
CE11
  ACN2MM_11685 (LpxC) [XQT85660.1]
CBM48+GH13
  ACN2MM_05430 (GlgB) [XQT87681.1]
CBM50
  ACN2MM_03835 [XQT86960.1]
  ACN2MM_09875 [XQT85310.1]
  ACN2MM_13930 [XQT86096.1]
  ACN2MM_03455 [XQT86892.1]